Organism: Miscanthus sinensis
Source: MapMan bin assignment (PLAZA 5.0)

Genes assigned to this bin (2):
- Misin03G012400
- Misin04G031800

MapMan bin: RNA processing > organelle machinery > plastidial mRNA stabilisation > ribonucleoprotein (CP33a)
Identifier: 16.11.2.3
Parent bin: RNA processing > organelle machinery > plastidial mRNA stabilisation
